L-histidine biosynthesis in Paenibacillus pini JCM 16418

Class: Amino-acid biosynthesis. Proteins placed by automatic annotation (unreviewed entries).

Sub-pathway: L-histidine from 5-phospho-alpha-D-ribose 1-diphosphate
Step 1 of 9: ATP phosphoribosyltransferase (EC 2.4.2.17). Genes: hisG (JCM16418_3267, W7YKY3)
  1-(5-phospho-beta-D-ribosyl)-ATP + diphosphate = 5-phospho-alpha-D-ribose 1-diphosphate + ATP [RHEA:18473]
Step 3 of 9: phosphoribosyl-AMP cyclohydrolase (EC 3.5.4.19); phosphoribosyl-ATP diphosphatase (EC 3.6.1.31). Genes: hisI (JCM16418_3273, W7YNH0)
  1-(5-phospho-beta-D-ribosyl)-5'-AMP + H2O = 1-(5-phospho-beta-D-ribosyl)-5-[(5-phospho-beta-D-ribosylamino)methylideneamino]imidazole-4-carboxamide [RHEA:20049]
  1-(5-phospho-beta-D-ribosyl)-ATP + H2O = 1-(5-phospho-beta-D-ribosyl)-5'-AMP + diphosphate + H(+) [RHEA:22828]
Step 4 of 9: 1-(5-phosphoribosyl)-5-[(5-phosphoribosylamino)methylideneamino]imidazole-4-carboxamide isomerase (EC 5.3.1.16). Genes: hisA (JCM16418_3271, W7YWW2)
  1-(5-phospho-beta-D-ribosyl)-5-[(5-phospho-beta-D-ribosylamino)methylideneamino]imidazole-4-carboxamide = 5-[(5-phospho-1-deoxy-D-ribulos-1-ylimino)methylamino]-1-(5-phospho-beta-D-ribosyl)imidazole-4-carboxamide [RHEA:15469]
Step 5 of 9: imidazole glycerol-phosphate synthase (EC 4.3.2.10). Genes: hisF (JCM16418_3272, W7YKY8)
  5-[(5-phospho-1-deoxy-D-ribulos-1-ylimino)methylamino]-1-(5-phospho-beta-D-ribosyl)imidazole-4-carboxamide + L-glutamine = D-erythro-1-(imidazol-4-yl)glycerol 3-phosphate + 5-amino-1-(5-phospho-beta-D-ribosyl)imidazole-4-carboxamide + L-glutamate + H(+) [RHEA:24793]
Step 5 of 9: imidazole glycerol-phosphate synthase (EC 4.3.2.10); glutaminase (EC 3.5.1.2). Genes: hisH (JCM16418_3270, W7YE06)
  5-[(5-phospho-1-deoxy-D-ribulos-1-ylimino)methylamino]-1-(5-phospho-beta-D-ribosyl)imidazole-4-carboxamide + L-glutamine = D-erythro-1-(imidazol-4-yl)glycerol 3-phosphate + 5-amino-1-(5-phospho-beta-D-ribosyl)imidazole-4-carboxamide + L-glutamate + H(+) [RHEA:24793]
  L-glutamine + H2O = L-glutamate + NH4(+) [RHEA:15889]
Step 6 of 9: imidazoleglycerol-phosphate dehydratase (EC 4.2.1.19). Genes: hisB (JCM16418_3269, W7Z470)
  D-erythro-1-(imidazol-4-yl)glycerol 3-phosphate = 3-(imidazol-4-yl)-2-oxopropyl phosphate + H2O [RHEA:11040]
Step 7 of 9: histidinol-phosphate transaminase (EC 2.6.1.9). Genes: hisC (JCM16418_3190, W7YKR5)
  L-histidinol phosphate + 2-oxoglutarate = 3-(imidazol-4-yl)-2-oxopropyl phosphate + L-glutamate [RHEA:23744]
Step 8 of 9: histidinol-phosphatase (EC 3.1.3.15). Genes: JCM16418_2737 (W7YVN3), JCM16418_3274 (W7Z473)
  L-histidinol phosphate + H2O = L-histidinol + phosphate [RHEA:14465]
Step 9 of 9: histidinol dehydrogenase (EC 1.1.1.23). Genes: hisD (JCM16418_3268, W7YNG6)
  L-histidinol + 2 NAD(+) + H2O = L-histidine + 2 NADH + 3 H(+) [RHEA:20641]

Not placed at a step:
Other members. Genes: hisZ (JCM16418_3266, W7YWV9)
